One subsystem of EMBL GEMs Aliivibrio wodanis, a genome-scale metabolic model of Aliivibrio wodanis: 27 reactions and 33 genes.
The model file names no subsystems; reactions are grouped by the subsystem or pathway that their identifiers have in BiGG, VMH, KEGG or MetaCyc, so a group may be only a fragment of its pathway.

reaction | equation | compartment | EC | gene rule | PMID
Cytochrome oxidase bd (ubiquinol-8: 2 protons) | 2 H+ [cytosol] + 0.5 O2 [cytosol] + Ubiquinol-8 [cytosol] => H2O [cytosol] + Ubiquinone-8 [cytosol] + 2 H+ [extracellular space] | several | - | cydB and AWOD_RS04890 | -
Cytochrome oxidase bd (ubiquinol-8: 2 protons) (periplasm) | 2 H+ [cytosol] + 0.5 O2 [cytosol] + Ubiquinol-8 [cytosol] => H2O [cytosol] + Ubiquinone-8 [cytosol] + 2 H+ [periplasm] | several | - | cydB and AWOD_RS04890 | -
Glycerol-3-phosphate dehydrogenase (ubiquinone-8) | Glycerol 3-phosphate + Ubiquinone-8 => Dihydroxyacetone phosphate + Ubiquinol-8 | cytosol | - | AWOD_RS19250 or (glpC and AWOD_RS15000) or (glpC and AWOD_RS15000 and AWOD_RS15005) | -
NADH dehydrogenase (ubiquinone-8 ) | H+ + NADH + Ubiquinone-8 => NAD+ + Ubiquinol-8 | cytosol | - | AWOD_RS05870 | -
NADPH Quinone Reductase (Ubiquinone-8) | H+ + NADPH + Ubiquinone-8 => NADP+ + Ubiquinol-8 | cytosol | - | AWOD_RS14220 | -
NAD transhydrogenase | NAD+ + NADPH => NADH + NADP+ | cytosol | 1.6.1.3 | AWOD_RS13065 or (AWOD_RS16740 and pntA) | -
Nitrite Reductase (NADH) | 5 H+ + 3 NADH + Nitrite => 2 H2O + 3 NAD+ + Ammonium | cytosol | 1.7.1.4 | nirD and AWOD_RS03935 | -
QRr | H+ + NADPH + Ubiquinone => NADP+ + Ubiquinol | cytosol | - | AWOD_RS14220 | -
Succinate dehyrdogenase | FADH2 + Ubiquinone-8 => FAD + Ubiquinol-8 | cytosol | - | AWOD_RS04140 and sdhD and AWOD_RS04150 and sdhB | -
Tetrathionate Dehydrogenase ubiquinone 8  periplasm | Ubiquinol-8 [cytosol] + Tetrathionate [periplasm] => Ubiquinone-8 [cytosol] + 2 H+ [periplasm] + 2 Thiosulfate [periplasm] | several | - | - | -
NAD(P) transhydrogenase | NADH [cytosol] + NADP+ [cytosol] + 2 H+ [extracellular space] => 2 H+ [cytosol] + NAD+ [cytosol] + NADPH [cytosol] | several | 1.6.1.1 | AWOD_RS16740 and pntA | -
NAD(P) transhydrogenase (periplasm) | NADH [cytosol] + NADP+ [cytosol] + 2 H+ [periplasm] => 2 H+ [cytosol] + NAD+ [cytosol] + NADPH [cytosol] | several | 1.6.1.1 | AWOD_RS16740 and pntA | -
Thioredoxin reductase (NADPH) | H+ + NADPH + Oxidized thioredoxin => NADP+ + Reduced thioredoxin | cytosol | 1.8.1.9 | trxB or AWOD_RS04665 or (AWOD_RS00300 and trxB) or (trxB and AWOD_RS04665) | -
CYO1b | 0.5 O2 + 2 Ferrocytochrome c C42H53FeN8O6S2 => H2O + 2 Ferricytochrome c | cytosol | - | ccoP and AWOD_RS07035 and ccoO and ccoN | -
CYO1 KT | 2 H+ [cytosol] + Ubiquinol-8 [cytosol] + 2 Ferricytochrome c [cytosol] => Ubiquinone-8 [cytosol] + 2 H+ [periplasm] + 2 Ferrocytochrome c C42H53FeN8O6S2 [cytosol] | several | - | petA and AWOD_RS01930 and AWOD_RS01935 | -
Cytochrome oxidase bd (menaquinol-8: 2 protons) (periplasm) | 2 H+ [cytosol] + Menaquinol 8 [cytosol] + 0.5 O2 [cytosol] => H2O [cytosol] + Menaquinone 8 [cytosol] + 2 H+ [periplasm] | several | - | cydB and AWOD_RS04890 | -
Glycerol-3-phosphate dehydrogenase (menaquinone-8) | Glycerol 3-phosphate + Menaquinone 8 => Dihydroxyacetone phosphate + Menaquinol 8 | cytosol | - | (glpC and AWOD_RS15000) or (glpC and AWOD_RS15000 and AWOD_RS15005) | -
Trimethylamine N-oxide reductase (menaquinol 8) | Menaquinol 8 [cytosol] + H+ [extracellular space] + Trimethylamine N-oxide [extracellular space] => Menaquinone 8 [cytosol] + H2O [extracellular space] + Trimethylamine [extracellular space] | several | - | torC and torA | -
NADH dehydrogenase (menaquinone-8 & 0 protons) | H+ + Menaquinone 8 + NADH => Menaquinol 8 + NAD+ | cytosol | - | AWOD_RS05870 | -
Trimethylamine N-oxide reductase (menaquinol 8) (periplasm) | Menaquinol 8 [cytosol] + H+ [periplasm] + Trimethylamine N-oxide [periplasm] => Menaquinone 8 [cytosol] + H2O [periplasm] + Trimethylamine [periplasm] | several | - | torC and torA | -
Dimethyl sulfoxide reductase (Demethylmenaquinol 8) (periplasm) | 2-Demethylmenaquinol 8 [cytosol] + Dimethyl sulfoxide [periplasm] => 2-Demethylmenaquinone 8 [cytosol] + Dimethyl sulfide [periplasm] + H2O [periplasm] | several | - | - | -
Glycerol-3-phosphate dehydrogenase (demethylmenaquinone-8) | 2-Demethylmenaquinone 8 + Glycerol 3-phosphate => 2-Demethylmenaquinol 8 + Dihydroxyacetone phosphate | cytosol | 1.1.99.5 | (glpC and AWOD_RS15000) or (glpC and AWOD_RS15000 and AWOD_RS15005) | -
Trimethylamine N-oxide reductase (demethylmenaquinol 8) | 2-Demethylmenaquinol 8 [cytosol] + H+ [extracellular space] + Trimethylamine N-oxide [extracellular space] => 2-Demethylmenaquinone 8 [cytosol] + H2O [extracellular space] + Trimethylamine [extracellular space] | several | - | torC and torA | -
NADH dehydrogenase (demethylmenaquinone-8 & 0 protons) | 2-Demethylmenaquinone 8 + H+ + NADH => 2-Demethylmenaquinol 8 + NAD+ | cytosol | - | AWOD_RS05870 | -
Trimethylamine N-oxide reductase (demethylmenaquinol 8) (periplasm) | 2-Demethylmenaquinol 8 [cytosol] + H+ [periplasm] + Trimethylamine N-oxide [periplasm] => 2-Demethylmenaquinone 8 [cytosol] + H2O [periplasm] + Trimethylamine [periplasm] | several | - | torC and torA | -
Fumarate reductase | Fumarate + Ubiquinol-8 => Ubiquinone-8 + Succinate | cytosol | - | AWOD_RS01330 and AWOD_RS01335 and AWOD_RS01340 and AWOD_RS01325 | -
Succinate dehydrogenase (irreversible) | Ubiquinone-8 + Succinate => Fumarate + Ubiquinol-8 | cytosol | - | AWOD_RS04140 and sdhD and AWOD_RS04150 and sdhB | -

Genes: ccoP, AWOD_RS07035, ccoO, ccoN, petA, AWOD_RS01930, AWOD_RS01935, cydB, AWOD_RS04890, AWOD_RS01330, AWOD_RS01335, AWOD_RS01340, AWOD_RS01325, AWOD_RS19250, glpC, AWOD_RS15000, AWOD_RS15005, AWOD_RS05870, AWOD_RS14220, AWOD_RS13065, AWOD_RS16740, pntA, nirD, AWOD_RS03935, AWOD_RS04140, sdhD, AWOD_RS04150, sdhB, torC, torA, trxB, AWOD_RS04665, AWOD_RS00300

Subsystem: Oxidative Phosphorylation